Organism: Enterovirga aerilata. Proteins placed by automatic annotation (unreviewed entries).

Sub-pathway: CO(2) and NH(3) from urea (urease route)
Step 1 of 1: urease (EC 3.5.1.5). Genes: ureC (HJG44_14445, A0A849I764), ureB (HJG44_14460, A0A849IC86)
  urea + 2 H2O + H(+) = hydrogencarbonate + 2 NH4(+) [RHEA:20557]

Pathway: urea degradation (nitrogen metabolism) in Enterovirga aerilata.
